Gluconeogenesis in Bergeyella zoohelcum ATCC 43767

Class: Carbohydrate biosynthesis. Proteins placed by automatic annotation (unreviewed entries).

Member: glucose-6-phosphate isomerase (EC 5.3.1.9). Genes: pgi (HMPREF9699_00246, K1LQU6)
  alpha-D-glucose 6-phosphate = beta-D-fructose 6-phosphate [RHEA:11816]
Member: triose-phosphate isomerase (EC 5.3.1.1). Genes: tpiA (HMPREF9699_01212, K1MLF0)
  D-glyceraldehyde 3-phosphate = dihydroxyacetone phosphate [RHEA:18585]
Member: phosphoenolpyruvate carboxykinase (ATP) (EC 4.1.1.49). Genes: pckA (HMPREF9699_00122, K1MAX0)
  oxaloacetate + ATP = phosphoenolpyruvate + ADP + CO2 [RHEA:18617]
